CTP biosynthesis via salvage pathway in Polyporus arcularius HHB13444

Class: Pyrimidine metabolism. Proteins placed by automatic annotation (unreviewed entries).

Sub-pathway: CTP from cytidine
Step 1 of 3: uridine/cytidine kinase (EC 2.7.1.48). Genes: K466DRAFT_580322 (A0A5C3PVZ6)
  cytidine + ATP = CMP + ADP + H(+) [RHEA:24674]
  uridine + ATP = UMP + ADP + H(+) [RHEA:16825]
